One subsystem of EMBL GEMs Moritella viscosa, a genome-scale metabolic model of Moritella viscosa: 3 reactions and 3 genes.
The model file names no subsystems; reactions are grouped by the subsystem or pathway that their identifiers have in BiGG, VMH, KEGG or MetaCyc, so a group may be only a fragment of its pathway.

reaction | equation | compartment | EC | gene rule | PMID
Adenylate kinase | CMP + CTP ⇌ 2 CDP | cytosol | - | adk | -
Adenylate kinase | CTP + DCMP ⇌ CDP + DCDP | cytosol | - | adk | -
Sulfate adenylyltransferase | ATP + H+ + Sulfate → Adenosine 5'-phosphosulfate + Diphosphate | cytosol | 2.7.7.4 | cysD and cysN | -

Subsystem: Nucleotides